Organism: Beta vulgaris subsp. vulgaris
Source: MapMan bin assignment (MapMan store resource 534)

Protease (1):
bv1_022900_hera

Protease (1):
bv9_208930_krcq

Stabilizing factor (3):
bv5_102950_kxpz, bv5_102960_daor, bv5_102940_qcrz

Factor (1):
bv5_123870_tgrg

Photoprotective factor (1):
bv2_042050_hoes

Assembly factor (1):
bv9_210970_hcnd

Assembly factor (2):
bv4_070870_fzrx, bv8_186130_dkew

Assembly factor (1):
bv4_096280_fyod

Assembly factor (1):
bv5_112450_ffqn

MapMan bin: Photosynthesis > photophosphorylation > photosystem II > repair and reassembly cycle
Identifier: 1.1.1.4
Parent bin: Photosynthesis > photophosphorylation > photosystem II
Child terms with annotated genes: Photosynthesis > photophosphorylation > photosystem II > repair and reassembly cycle > protease (FtsH1/5) (1); Photosynthesis > photophosphorylation > photosystem II > repair and reassembly cycle > protease (FtsH2/8) (1); Photosynthesis > photophosphorylation > photosystem II > repair and reassembly cycle > stabilizing factor (ELIP) (3); Photosynthesis > photophosphorylation > photosystem II > repair and reassembly cycle > repair factor (PPL1) (1); Photosynthesis > photophosphorylation > photosystem II > repair and reassembly cycle > photoprotective factor (MPH1) (1); Photosynthesis > photophosphorylation > photosystem II > repair and reassembly cycle > assembly factor (HHL1) (1); Photosynthesis > photophosphorylation > photosystem II > repair and reassembly cycle > assembly factor (MET1) (2); Photosynthesis > photophosphorylation > photosystem II > repair and reassembly cycle > assembly factor (CYP38) (1); Photosynthesis > photophosphorylation > photosystem II > repair and reassembly cycle > assembly factor (LQY1) (1)
